Carbohydrate-active enzymes of one genome, by CAZy family (locus or protein name [GenBank protein]).
Glycoside Hydrolases (GH) in 114 proteins; GlycosylTransferases (GT) in 102 proteins; Polysaccharide Lyases (PL) in 6 proteins; Carbohydrate Esterases (CE) in 9 proteins; Auxiliary Activitys (AA) in 2 proteins; Carbohydrate-Binding Modules (CBM) in 30 proteins

GH1 (3): SAMN04489726_3259 [SDM76240.1]; SAMN04489726_0666 [SDM26437.1]; SAMN04489726_5441 [SDN19452.1]
GH2 (4): SAMN04489726_2419 [SDM59465.1]; SAMN04489726_5471 [SDN20019.1]; SAMN04489726_5469 [SDN19988.1]; SAMN04489726_0443 [SDM22200.1]
GH2+CBMnc+GH2 (1): SAMN04489726_5710 [SDN24872.1]
GH3 (6): SAMN04489726_6997 [SDN52292.1]; SAMN04489726_5736 [SDN25405.1]; SAMN04489726_1433 [SDM40043.1]; SAMN04489726_7042 [SDN53268.1]; SAMN04489726_6101 [SDN33342.1]; SAMN04489726_6262 [SDN36637.1]
GH3+CBM6 (1): SAMN04489726_7597 [SDN65388.1]
GH4 (2): SAMN04489726_6237 [SDN36162.1]; SAMN04489726_7557 [SDN64411.1]
GH5 (4): SAMN04489726_7161 [SDN55869.1]; SAMN04489726_1598 [SDM43426.1]; SAMN04489726_6883 [SDN49924.1]; SAMN04489726_7657 [SDN66578.1]
GH6 (4): SAMN04489726_7151 [SDN55668.1]; SAMN04489726_5440 [SDN19440.1]; SAMN04489726_5439 [SDN19417.1]; SAMN04489726_7201 [SDN56684.1]
GH9 (1): SAMN04489726_4259 [SDM97126.1]
GH13 (7): SAMN04489726_4299 [SDM97988.1]; SAMN04489726_5827 [SDN27363.1]; SAMN04489726_3578 [SDM83149.1]; SAMN04489726_3653 [SDM84741.1]; SAMN04489726_6954 [SDN51450.1]; SAMN04489726_4298 [SDM97963.1]; SAMN04489726_1428 [SDM39922.1]
GH15 (3): SAMN04489726_0253 [SDM18788.1]; SAMN04489726_6216 [SDN35720.1]; SAMN04489726_0170 [SDM17474.1]
GH16 (2): SAMN04489726_0515 [SDM23599.1]; SAMN04489726_0230 [SDM18413.1]
GH16+CBM13 (1): SAMN04489726_2493 [SDM61034.1]
GH18 (2): SAMN04489726_4263 [SDM97201.1]; SAMN04489726_4793 [SDN07850.1]
GH18+CBM5 (1): SAMN04489726_3836 [SDM88481.1]
GH20 (1): SAMN04489726_6299 [SDN37334.1]
GH20+CBM5 (1): SAMN04489726_0436 [SDM22071.1]
GH25 (5): SAMN04489726_0332 [SDM20208.1]; SAMN04489726_0829 [SDM29310.1]; SAMN04489726_4556 [SDN03235.1]; SAMN04489726_1944 [SDM50159.1]; SAMN04489726_6048 [SDN32225.1]
GH27 (1): SAMN04489726_7426 [SDN61428.1]
GH33 (2): SAMN04489726_7712 [SDN67662.1]; neuraminidase [SDN03413.1]
GH36 (1): SAMN04489726_6457 [SDN40329.1]
GH38 (3): SAMN04489726_5631 [SDN23156.1]; SAMN04489726_3915 [SDM90146.1]; SAMN04489726_0664 [SDM26406.1]
GH42 (2): SAMN04489726_0162 [SDM17320.1]; SAMN04489726_7708 [SDN67572.1]
GH43 (1): SAMN04489726_2744 [SDM65597.1]
GH43+CBM13 (1): SAMN04489726_0689 [SDM26796.1]
GH57 (1): SAMN04489726_4277 [SDM97504.1]
GH63 (1): SAMN04489726_3795 [SDM87601.1]
GH64 (1): SAMN04489726_2411 [SDM59290.1]
GH65 (1): SAMN04489726_0730 [SDM27493.1]
GH75 (2): SAMN04489726_3972 [SDM91410.1]; SAMN04489726_3973 [SDM91431.1]
GH76 (1): SAMN04489726_5528 [SDN21169.1]
GH77 (1): SAMN04489726_1651 [SDM44359.1]
GH78 (1): SAMN04489726_0796 [SDM28634.1]
GH81 (1): SAMN04489726_2475 [SDM60668.1]
GH84 (1): SAMN04489726_0657 [SDM26279.1]
GH88 (1): SAMN04489726_6121 [SDN33696.1]
GH89 (1): SAMN04489726_5358 [SDN17938.1]
GH92 (3): SAMN04489726_2433 [SDM59758.1]; SAMN04489726_4315 [SDM98300.1]; SAMN04489726_4312 [SDM98245.1]
GH92+CBM13 (1): SAMN04489726_4244 [SDM96818.1]
GH93 (1): SAMN04489726_5516 [SDN20924.1]
GH94 (1): SAMN04489726_2041 [SDM52237.1]
GH95 (2): SAMN04489726_0551 [SDM24271.1]; SAMN04489726_7427 [SDN61451.1]
GH97 (2): SAMN04489726_2253 [SDM56136.1]; SAMN04489726_7485 [SDN62893.1]
GH105 (1): SAMN04489726_0471 [SDM22712.1]
GH109 (1): SAMN04489726_3271 [SDM76542.1]
GH171 (1): SAMN04489726_6100 [SDN33325.1]
GH172 (4): SAMN04489726_0782 [SDM28397.1]; SAMN04489726_0060 [SDM15504.1]; SAMN04489726_4586 [SDN03791.1]; SAMN04489726_0062 [SDM15532.1]
GH176 (1): SAMN04489726_7182 [SDN56288.1]
GH184 (1): SAMN04489726_7260 [SDN57966.1]
GHnc (7): SAMN04489726_3256 [SDM76170.1]; SAMN04489726_4986 [SDN11428.1]; SAMN04489726_4987 [SDN11444.1]; SAMN04489726_4978 [SDN11287.1]; SAMN04489726_1660 [SDM44501.1]; SAMN04489726_1883 [SDM48922.1]; SAMN04489726_0665 [SDM26420.1]
GHnc+CBM50 (1): SAMN04489726_6322 [SDN37804.1]
GT1 (23): SAMN04489726_2367 [SDM58341.1]; SAMN04489726_3759 [SDM86906.1]; SAMN04489726_6886 [SDN49991.1]; SAMN04489726_2366 [SDM58312.1]; SAMN04489726_5374 [SDN18248.1]; SAMN04489726_6918 [SDN50645.1]; SAMN04489726_2200 [SDM55232.1]; SAMN04489726_0529 [SDM23882.1]; SAMN04489726_6901 [SDN50296.1]; SAMN04489726_3273 [SDM76575.1]; SAMN04489726_3127 [SDM73441.1]; SAMN04489726_1283 [SDM36960.1]; SAMN04489726_4485 [SDN01907.1]; SAMN04489726_1550 [SDM42501.1]; SAMN04489726_1357 [SDM38447.1]; SAMN04489726_6872 [SDN49704.1]; SAMN04489726_6715 [SDN46139.1]; SAMN04489726_0897 [SDM30623.1]; SAMN04489726_7647 [SDN66361.1]; SAMN04489726_1284 [SDM36981.1]; SAMN04489726_2225 [SDM55655.1]; SAMN04489726_2190 [SDM55064.1]; SAMN04489726_3037 [SDM71499.1]
GT2 (20): SAMN04489726_5949 [SDN30116.1]; SAMN04489726_4638 [SDN04822.1]; SAMN04489726_6620 [SDN43868.1]; SAMN04489726_5836 [SDN27561.1]; SAMN04489726_7199 [SDN56645.1]; SAMN04489726_5953 [SDN30203.1]; SAMN04489726_6637 [SDN44279.1]; SAMN04489726_7198 [SDN56625.1]; SAMN04489726_2196 [SDM55168.1]; SAMN04489726_2215 [SDM55486.1]; SAMN04489726_5939 [SDN29886.1]; SAMN04489726_0373 [SDM20949.1]; SAMN04489726_1446 [SDM40313.1]; SAMN04489726_7195 [SDN56558.1]; SAMN04489726_0555 [SDM24346.1]; SAMN04489726_0577 [SDM24804.1]; SAMN04489726_4732 [SDN06639.1]; SAMN04489726_6623 [SDN43935.1]; SAMN04489726_5966 [SDN30495.1]; SAMN04489726_5840 [SDN27658.1]
GT2+GTnc (2): SAMN04489726_5833 [SDN27495.1]; SAMN04489726_6618 [SDN43826.1]
GT4 (15): SAMN04489726_1123 [SDM34014.1]; SAMN04489726_7888 [SDN71284.1]; SAMN04489726_3831 [SDM88372.1]; SAMN04489726_6617 [SDN43798.1]; SAMN04489726_5228 [SDN15652.1]; SAMN04489726_6621 [SDN43891.1]; SAMN04489726_2403 [SDM59121.1]; SAMN04489726_5229 [SDN15663.1]; SAMN04489726_4860 [SDN09053.1]; SAMN04489726_6622 [SDN43917.1]; SAMN04489726_1939 (fragment) [SDM50074.1]; SAMN04489726_4279 [SDM97547.1]; SAMN04489726_3567 [SDM82953.1]; SAMN04489726_5293 [SDN16800.1]; SAMN04489726_2134 [SDM54078.1]
GT9 (4): SAMN04489726_0825 [SDM29227.1]; SAMN04489726_2405 [SDM59163.1]; SAMN04489726_3829 [SDM88332.1]; SAMN04489726_2407 [SDM59202.1]
GT20 (2): SAMN04489726_0280 [SDM19242.1]; SAMN04489726_6217 [SDN35743.1]
GT26 (1): SAMN04489726_7204 [SDN56744.1]
GT28 (1): SAMN04489726_3943 [SDM90740.1]
GT35 (1): SAMN04489726_4297 [SDM97939.1]
GT39 (2): SAMN04489726_6481 [SDN40773.1]; SAMN04489726_1195 [SDM35129.1]
GT51 (6): SAMN04489726_6068 [SDN32653.1]; SAMN04489726_1942 [SDM50124.1]; SAMN04489726_3072 [SDM72285.1]; SAMN04489726_5652 [SDN23570.1]; SAMN04489726_1919 [SDM49709.1]; SAMN04489726_0050 [SDM15347.1]
GT81 (1): SAMN04489726_4873 [SDN09277.1]
GT87 (15): SAMN04489726_7677 [SDN66977.1]; SAMN04489726_7648 [SDN66379.1]; SAMN04489726_4480 [SDN01814.1]; SAMN04489726_7679 [SDN67017.1]; SAMN04489726_2122 [SDM53821.1]; SAMN04489726_7246 [SDN57690.1]; SAMN04489726_0105 [SDM16322.1]; SAMN04489726_1605 [SDM43557.1]; SAMN04489726_3846 [SDM88712.1]; SAMN04489726_3320 [SDM77678.1]; SAMN04489726_3969 [SDM91313.1]; SAMN04489726_0164 [SDM17353.1]; SAMN04489726_7676 [SDN66961.1]; SAMN04489726_7678 [SDN66998.1]; SAMN04489726_1122 [SDM33998.1]
GT89 (2): SAMN04489726_4454 [SDN01201.1]; SAMN04489726_4453 [SDN01179.1]
GT119 (2): SAMN04489726_3944 [SDM90764.1]; SAMN04489726_5792 [SDN26600.1]
GTnc (2): SAMN04489726_2404 [SDM59134.1]; SAMN04489726_0828 [SDM29289.1]
PL6 (1): SAMN04489726_6871 [SDN49675.1]
PL7 (1): SAMN04489726_7915 [SDN71900.1]
PL8 (1): SAMN04489726_5005 [SDN11771.1]
PL14 (1): SAMN04489726_0195 [SDM17854.1]
PL31 (1): SAMN04489726_2827 [SDM67136.1]
PLnc (1): SAMN04489726_5468 [SDN19957.1]
CE4 (1): SAMN04489726_1864 [SDM48513.1]
CE4+GT2 (1): SAMN04489726_0152 [SDM17163.1]
CE7 (1): SAMN04489726_2576 [SDM62589.1]
CE9 (2): SAMN04489726_6260 [SDN36604.1]; SAMN04489726_5602 [SDN22578.1]
CE14 (4): SAMN04489726_4885 [SDN09497.1]; SAMN04489726_5058 [SDN12736.1]; SAMN04489726_2642 [SDM63702.1]; SAMN04489726_4946 [SDN10675.1]
AA10 (2): SAMN04489726_5847 [SDN27817.1]; SAMN04489726_7801 [SDN69404.1]
CBM2+GH18 (3): SAMN04489726_5851 [SDN27920.1]; SAMN04489726_3228 [SDM75524.1]; SAMN04489726_6540 [SDN42093.1]
CBM12+GH19 (1): SAMN04489726_0696 [SDM26919.1]
CBM13 (4): SAMN04489726_3129 [SDM73493.1]; SAMN04489726_7766 (fragment) [SDN68637.1]; SAMN04489726_2465 [SDM60382.1]; SAMN04489726_2732 [SDM65380.1]
CBM13+CBM13 (1): SAMN04489726_4644 [SDN04960.1]
CBM16+GH18 (1): SAMN04489726_0438 [SDM22106.1]
CBM32 (1): SAMN04489726_3298 [SDM77168.1]
CBM32+CBM32+CBM32+GH87 (1): SAMN04489726_0720 [SDM27326.1]
CBM35 (1): SAMN04489726_2961 [SDM69943.1]
CBM35+GH31 (1): SAMN04489726_5356 [SDN17893.1]
CBM42+GH43 (1): SAMN04489726_5797 [SDN26720.1]
CBM48+GH13 (5): SAMN04489726_3579 [SDM83166.1]; SAMN04489726_7001 [SDN52378.1]; SAMN04489726_4291 [SDM97810.1]; SAMN04489726_4302 [SDM98054.1]; SAMN04489726_3577 [SDM83134.1]
CBM50 (1): SAMN04489726_4684 [SDN05780.1]
CBMnc+GH92 (1): SAMN04489726_3041 [SDM71588.1]

Together, these records describe Allokutzneria albata DSM 44149.